Phytohormone action > gibberellin > transport
Utricularia gibba, MapMan bin assignment (PLAZA 5.0)

Identifier: 11.6.4
Parent bin: Phytohormone action > gibberellin
Child terms with annotated genes: Phytohormone action > gibberellin > transport > multi-functional transporter (NPF3.1) (1)

Phytohormone action > gibberellin > transport > multi-functional transporter (NPF3.1) (1):
unitig_749.g13180
